Organism: Alsobacter soli. Proteins placed by automatic annotation (unreviewed entries).

Member: enoyl-[acyl-carrier-protein] reductase (NADH) (EC 1.3.1.9). Genes: SLNSH_16595 (A0A2T1HQH9), SLNSH_13280 (A0A2T1HS56), SLNSH_09285 (A0A2T1HUU7)
  a 2,3-saturated acyl-[ACP] + NAD(+) = a (2E)-enoyl-[ACP] + NADH + H(+) [RHEA:10240]
Member: beta-ketoacyl-[acyl-carrier-protein] synthase III (EC 2.3.1.180). Genes: fabH (SLNSH_03855, A0A2T1HXJ2)
  malonyl-[ACP] + acetyl-CoA + H(+) = 3-oxobutanoyl-[ACP] + CO2 + CoA [RHEA:12080]
Member: 3-hydroxyacyl-[acyl-carrier-protein] dehydratase (EC 4.2.1.59); trans-2-decenoyl-[acyl-carrier-protein] isomerase (EC 5.3.3.14). Genes: fabA (SLNSH_16605, A0A2T1HQG0)
  a (3R)-hydroxyacyl-[ACP] = a (2E)-enoyl-[ACP] + H2O [RHEA:13097]
  (3R)-hydroxydecanoyl-[ACP] = (2E)-decenoyl-[ACP] + H2O [RHEA:41860]
  (2E)-decenoyl-[ACP] = (3Z)-decenoyl-[ACP] [RHEA:23568]
Member: 3-oxoacyl-[acyl-carrier-protein] reductase (EC 1.1.1.100). Genes: SLNSH_06865 (A0A2T1HVL9)
  a (3R)-hydroxyacyl-[ACP] + NADP(+) = a 3-oxoacyl-[ACP] + NADPH + H(+) [RHEA:17397]
Member: beta-ketoacyl-[acyl-carrier-protein] synthase I (EC 2.3.1.41); beta-ketoacyl-[acyl-carrier-protein] synthase II (EC 2.3.1.179). Genes: fabF (SLNSH_06855, A0A2T1HVK1)
  a fatty acyl-[ACP] + malonyl-[ACP] + H(+) = a 3-oxoacyl-[ACP] + holo-[ACP] + CO2 [RHEA:22836]
  (9Z)-hexadecenoyl-[ACP] + malonyl-[ACP] + H(+) = 3-oxo-(11Z)-octadecenoyl-[ACP] + holo-[ACP] + CO2 [RHEA:55040]
Other members. Genes: acpP (SLNSH_06860, A0A2T1HW01), accB (SLNSH_07430, A0A2T1HWB0)

Pathway: fatty acid biosynthesis (lipid metabolism) in Alsobacter soli.
